Nitrate reduction (denitrification) in Afipia felis

Class: Nitrogen metabolism. Proteins placed by automatic annotation (unreviewed entries).

Sub-pathway: dinitrogen from nitrate
Step 2 of 4: nitrite reductase (NO-forming) (EC 1.7.2.1). Genes: nirK (BN961_00405, A0A090MMX6)
  nitric oxide + Fe(III)-[cytochrome c] + H2O = Fe(II)-[cytochrome c] + nitrite + 2 H(+) [RHEA:15233]
Step 4 of 4: nitrous-oxide reductase (EC 1.7.2.4). Genes: nosZ (BN961_03247, A0A090MR24)
  N2 + 2 Fe(III)-[cytochrome c] + H2O = nitrous oxide + 2 Fe(II)-[cytochrome c] + 2 H(+) [RHEA:43108]
